Organism: Cavenderia fasciculata. Proteins placed by automatic annotation (unreviewed entries).

Sub-pathway: S-adenosylmethioninamine from S-adenosyl-L-methionine
Step 1 of 1: adenosylmethionine decarboxylase (EC 4.1.1.50). Genes: amd1 (DFA_02484, F4Q065)
  S-adenosyl-L-methionine + H(+) = S-adenosyl 3-(methylsulfanyl)propylamine + CO2 [RHEA:15981]

Pathway: S-adenosylmethioninamine biosynthesis (amine and polyamine biosynthesis) in Cavenderia fasciculata.
